A KEGG organism pathway
Organism: Pseudescherichia vulneris (Prokaryotes > Bacteria > Enterobacteria > Pseudescherichia)
Derived from the reference map by orthology, which does not show that the pathway is active here.

Reactions
Propenoyl-CoA <=> 3-Hydroxypropionyl-CoA. 3-Hydroxypropionyl-CoA <=> Propenoyl-CoA + H2O (R03045, EC 4.2.1.17). Catalysed by 3-hydroxyacyl-CoA dehydrogenase / enoyl-CoA hydratase / 3-hydroxybutyryl-CoA epimerase: fadJ (LMA04_18765); 3-hydroxyacyl-CoA dehydrogenase / enoyl-CoA hydratase / 3-hydroxybutyryl-CoA epimerase / enoyl-CoA isomerase: fadB (LMA04_13460).
beta-Alanine <=> 3-Oxopropanoate. beta-Alanine + 2-Oxoglutarate <=> 3-Oxopropanoate + L-Glutamate (R00908, EC 2.6.1.19, 2.6.1.55). Catalysed by 4-aminobutyrate aminotransferase: LMA04_11225; taurine---2-oxoglutarate transaminase: LMA04_06690.
beta-Alanine => Pantothenate. ATP + (R)-Pantoate + beta-Alanine <=> AMP + Diphosphate + Pantothenate (R02473, EC 6.3.2.1). Catalysed by pantoate--beta-alanine ligase: panC (LMA04_08385).
L-Aspartate => beta-Alanine. L-Aspartate <=> beta-Alanine + CO2 (R00489, EC 4.1.1.11). Catalysed by aspartate 1-decarboxylase: panD (LMA04_08390).
3-Ureidopropionate <=> beta-Alanine. 3-Ureidopropionate + H2O <=> beta-Alanine + CO2 + Ammonia (R00905, EC 3.5.1.6). Catalysed by beta-ureidopropionase / N-carbamoyl-L-amino-acid hydrolase: LMA04_05635, LMA04_16025.
4-Aminobutyraldehyde => 4-Aminobutanoate. 4-Aminobutyraldehyde + NAD+ + H2O <=> 4-Aminobutanoate + NADH + H+ (R02549, EC 1.2.1.19). Catalysed by aminobutyraldehyde dehydrogenase: patD (LMA04_02210).

Compounds on the reference map, across all species
Acetyl-CoA; L-Aspartate; Malonyl-CoA; beta-Alanine; Propanoyl-CoA; Uracil; L-Histidine; 3-Oxopropanoate; Spermidine; 4-Aminobutanoate; Malonate; Carnosine; 5,6-Dihydrouracil; 4-Aminobutyraldehyde; Spermine; Propynoate; Pantothenate; Propenoyl-CoA; 1,3-Diaminopropane; 3-Hydroxypropanoate; N-Acetyl-beta-alanine; beta-Alanyl-N(pi)-methyl-L-histidine; beta-Alanyl-CoA; 3-Ureidopropionate; D-4'-Phosphopantothenate; Quinolinate; beta-Alanyl-L-arginine; beta-Alanyl-L-lysine; 3-Aminopropanal; 3-Hydroxypropionyl-CoA; beta-Nitropropanoate; 3-Aminopropiononitrile

This pathway is beta-Alanine metabolism - Pseudescherichia vulneris.
KEGG pathway pvj00410
Class: Metabolism > Metabolism of other amino acids

Related pathways
Fatty acid biosynthesis; Pyrimidine metabolism; Alanine, aspartate and glutamate metabolism; Arginine and proline metabolism; Cyanoamino acid metabolism; Propanoate metabolism; Pantothenate and CoA biosynthesis
